Glyoxylate cycle in Tetzosporium hominis

Class: Carbohydrate metabolism. Proteins placed by automatic annotation (unreviewed entries).

Sub-pathway: (S)-malate from isocitrate
Step 2 of 2: malate synthase (EC 2.3.3.9). Genes: CF394_14380 (A0A264VZX0)
  glyoxylate + acetyl-CoA + H2O = (S)-malate + CoA + H(+) [RHEA:18181]
